Organism: Xylaria multiplex. Proteins placed by automatic annotation (unreviewed entries).

Sub-pathway: protein N(6)-(lipoyl)lysine from octanoyl-[acyl-carrier-protein]
Step 2 of 2: lipoyl synthase (EC 2.8.1.8). Genes: GQX73_g8318 (A0A7C8MI55)
  [[Fe-S] cluster scaffold protein carrying a second [4Fe-4S](2+) cluster] + N(6)-octanoyl-L-lysyl-[protein] + 2 oxidized [2Fe-2S]-[ferredoxin] + 2 S-adenosyl-L-methionine + 4 H(+) = [[Fe-S] cluster scaffold protein] + N(6)-[(R)-dihydrolipoyl]-L-lysyl-[protein] + 4 Fe(3+) + 2 hydrogen sulfide + 2 5'-deoxyadenosine + 2 L-methionine + 2 reduced [2Fe-2S]-[ferredoxin] [RHEA:16585]

Pathway: protein lipoylation via endogenous pathway (protein modification) in Xylaria multiplex.
